Osmoregulated periplasmic glucan (OPG) biosynthesis in Marinobacter psychrophilus

Class: Glycan metabolism. Proteins placed by automatic annotation (unreviewed entries).

Other members. Genes: ABA45_10515 (A0A0H4I1G8), ABA45_10500 (A0A0H4I5L0)
